A KEGG organism pathway
Organism: Catellatospora sp. IY07-71 (Prokaryotes > Bacteria > Actinomycetota > Catellatospora)
Projected from a reference pathway through KEGG orthologs, so not all of it need apply to this organism.

[Interactions and regulation (reference wiring, genes placed by orthology)]
* D-Ribose activates CS0771_58320 [rbsB]/CS0771_01900 [rbsB]/CS0771_34340 [rbsB].

[Genes]
* CS0771_58320: hypothetical protein [K10439]
* CS0771_01900: sugar ABC transporter substrate-binding protein [K10439]
* CS0771_34340: sugar ABC transporter substrate-binding protein [K10439]
* CS0771_59930: hypothetical protein [K03412; EC 3.1.1.61, 3.5.1.44]
* cheR (CS0771_59920): chemotaxis protein CheR [K13924; EC 2.1.1.80, 3.1.1.61]

The pathway described above: Bacterial chemotaxis - Catellatospora sp. IY07-71
KEGG pathway cati02030
Class: Cellular Processes > Cell motility
